Acetyl-CoA biosynthesis in Moorella mulderi DSM 14980

Class: Metabolic intermediate biosynthesis. Proteins placed by automatic annotation (unreviewed entries).

Sub-pathway: acetyl-CoA from acetate
Step 1 of 2: acetate kinase (EC 2.7.2.1). Genes: ackA_2 (MOMUL_17440, A0A151AWY1), ackA_1 (MOMUL_10950, A0A151AXW1)
  acetate + ATP = acetyl phosphate + ADP [RHEA:11352]
